Target: GATA2
Organism: Homo sapiens
Evidence: text mining, prediction, high-throughput screens or automatic expansion of pathway diagrams; not curated as such by hand
Identifier: P23769
Protein name: Endothelial transcription factor GATA-2

Text-mined or predicted regulation:
1. INS (Insulin) acts on GATA2 [REACH, Sparser; PMID 15837948, 27053161]
2. GATA3 (Trans-acting T-cell-specific transcription factor GATA-3) represses transcription of GATA2 [GEREDB, PAZAR, DoRothEA confidence D; PMID 19106099, 7829479]
3. RBPJ (Recombining binding protein suppressor of hairless) induces transcription of GATA2 [TFactS, DoRothEA confidence D; PMID 11719365, 15689374]
4. FLI1 (Friend leukemia integration 1 transcription factor) induces transcription of GATA2 [GEREDB; PMID 18718762]
5. HOXA3 (Homeobox protein Hox-A3) induces transcription of GATA2 [GEREDB; PMID 17708765]
6. HOXB1 (Homeobox protein Hox-B1) induces transcription of GATA2 [GEREDB; PMID 10556076]
7. PHOX2A (Paired mesoderm homeobox protein 2A) induces transcription of GATA2 [ExTRI; PMID 16280598]
8. PURA (Transcriptional activator protein Pur-alpha) induces transcription of GATA2 [GEREDB; PMID 15464585]
9. RUNX1 (Runt-related transcription factor 1) induces transcription of GATA2 [ExTRI; PMID 16995417]
10. SMAD1 (SMAD family member 1) induces transcription of GATA2 [GEREDB, ReMap, DoRothEA confidence D; PMID 17183467]
11. SMAD5 (SMAD family member 5) induces transcription of GATA2 [GEREDB; PMID 17183467]
12. TP53 (Cellular tumor antigen p53) induces transcription of GATA2 [ExTRI; PMID 22178888]
13. Transcription factors without a cited paper, each regulates transcription of GATA2: ATF7, CEBPD, CTCFL, CXXC4, DEAF1, E2F4, E2F6, GFI1B, HMGN3, IRF2, KDM5B, KLF1, MAZ, MBD3, MEIS2, MYCN, MYNN, NEUROD1, NFYB, SOX6, ZBED1, ZKSCAN1, ZNF740 [ReMap, DoRothEA confidence D]; CREM [HOCOMOCO, ReMap, DoRothEA confidence C]; CTBP2, SUZ12, TFAP2A [ENCODE-proximal]; CTCF, ESR1, FOS, HNF4A, MITF, STAT1 [PAZAR, DoRothEA confidence D]; GABPA [ENCODE-distal]; PRDM14 [PAZAR, ReMap, DoRothEA confidence B]; TAL1 [ARACNe-GTEx, PAZAR, DoRothEA confidence D]; TFAP2C [ENCODE-proximal, JASPAR, PAZAR, DoRothEA confidence C]; ZBTB7A [ENCODE-proximal, ReMap, DoRothEA confidence D]
14. Phosphorylation at Ser401 by INS [REACH, Sparser; PMID 15837948, 27053161]